Organism: Beta vulgaris
Source: MapMan bin assignment (PLAZA 5.0)

Metal cation transporter (1):
EL10Ac8g20121

Metal cation transporter (2):
EL10Ac3g05122, EL10Ac3g05123

Iron cation transporter (6):
EL10Ac1g01523, EL10Ac1g01524, EL10Ac1g01525, EL10Ac1g01526, EL10Ac1g01527, EL10Ac9g21373

MapMan bin: Solute transport > carrier-mediated transport > VIT family
Identifier: 24.2.12
Parent bin: Solute transport > carrier-mediated transport
Child terms with annotated genes: Solute transport > carrier-mediated transport > VIT family > metal cation transporter (VIT) (1); Solute transport > carrier-mediated transport > VIT family > metal cation transporter (MEB) (2); Solute transport > carrier-mediated transport > VIT family > iron cation transporter (VTL) (6)
